A KEGG organism pathway
Organism: Mirounga leonina (Southern elephant seal) (Eukaryotes > Animals > Mammals > Carnivora)
Genes are placed on KEGG's reference pathway by orthology. The organism may not use every step.

## Interactions and regulation (reference wiring, genes placed by orthology)
* Key: -> activation, -| inhibition, => induced expression, =| repressed expression, --- binding, -+- dissociation, ..> indirect effect, -/- lost interaction, ... state change.
* FASLG -> FAS
* CD80/CD86 -> CD28
* 118000898 [MHC1] group (118000898 [MHC1], 118026501 [MHC1], 118026743 [MHC1], 118027349 [MHC1], 118027378 [MHC1]) -/- KIR3DL3 group (KIR3DL3, 118025434 [KLRC1], 118025669 [KLRC1], 118025671 [KLRD1])

## Genes
* 118003297: granzyme B-like [K01353; EC 3.4.21.79]
* 118003491: LOW QUALITY PROTEIN: mast cell protease 1A-like [K01353; EC 3.4.21.79]
* TNF (118027255): tumor necrosis factor [K03156]
* IL1A (118007866): interleukin-1 alpha isoform X1 [K04383]
* FASLG (118014469): LOW QUALITY PROTEIN: tumor necrosis factor ligand superfamily member 6 [K04389]
* FAS (118012958): tumor necrosis factor receptor superfamily member 6 [K04390]
* IL1B (118007867): interleukin-1 beta [K04519]
* IFNG (118008418): interferon gamma [K04687]
* IL6 (118020856): interleukin-6 [K05405]
* CD80 (118007066): T-lymphocyte activation antigen CD80 [K05412]
* CD86 (118007039): T-lymphocyte activation antigen CD86 isoform X1 [K05413]
* IL2 (118022354): interleukin-2 [K05429]
* CD28 (118012117): T-cell-specific surface glycoprotein CD28 [K06470]
* 118025671: natural killer cells antigen CD94-like isoform X1 [K06516]
* 118025434: LOW QUALITY PROTEIN: NKG2-A/NKG2-B type II integral membrane protein-like [K06541]
* 118025669: NKG2-F type II integral membrane protein-like [K06541]
* 118000898: MHC class I antigen [K06751]
* 118026501: MHC class I antigen [K06751]
* 118026743: MHC class I antigen [K06751]
* 118027349: MHC class I antigen [K06751]
* 118027378: MHC class I antigen [K06751]
* 118000598: MHC class II antigen [K06752]
* 118000703: MHC class II antigen [K06752]
* 118000882: MHC class II antigen [K06752]
* 118001122: MHC class II antigen [K06752]
* 118001151: MHC class II antigen [K06752]
* 118001168: MHC class II antigen [K06752]
* 118001169: MHC class II antigen [K06752]
* 118001171: MHC class II antigen [K06752]
* 118001172: MHC class II antigen [K06752]
* 118018380: perforin 1 [K07818]
* 118019135: perforin 1 [K07818]
* KIR3DL3 (117997843): killer cell immunoglobulin-like receptor 3DL3 isoform X1 [K07980]

This pathway is Graft-versus-host disease - Mirounga leonina (Southern elephant seal).
KEGG pathway mlx05332
Class: Human Diseases > Immune disease
